Organism: Capsicum annuum
Source: MapMan bin assignment (PLAZA 5.0)

Genes assigned to this bin (3):
- CAN.G4.20
- CAN.G479.18
- CAN.G587.41

MapMan bin: Chromatin organisation > nucleosome remodeling > SWI/SNF chromatin remodeling complexes > plant-specific components > component DSSP-related
Identifier: 12.4.1.3.3
Parent bin: Chromatin organisation > nucleosome remodeling > SWI/SNF chromatin remodeling complexes > plant-specific components
